Guanine degradation in Vibrio xiamenensis

Class: Purine metabolism. Proteins placed by automatic annotation (unreviewed entries).

Sub-pathway: xanthine from guanine
Step 1 of 1: guanine deaminase (EC 3.5.4.3). Genes: SAMN04488136_1409 (A0A1G8GRJ7)
  guanine + H2O + H(+) = xanthine + NH4(+) [RHEA:14665]
